Detoxification

Organism: Cannabis sativa
Source: Plant Reactome R-CSC-9613003

Inferred computationally, by protein orthology, from the curated rice pathway; names of forms and residue numbers follow that pathway's proteins.

Parent pathway: Metabolism and regulation
Sub-pathways:
- Reactive oxygen species (ROS) homeostasis

Genes (sub-pathways included) (13): LOC115700584, LOC115700608, LOC115702667, LOC115705423, LOC115708099, LOC115719200, LOC115719438, LOC115721697, evm.TU.02.2865, evm.TU.05.1966, evm.TU.06.1360, evm.TU.06.1728, evm.TU.06.1950
Oryza sativa Japonica Group genes: CPK13, CPK5, RBOHE, RBOHF